Beta-alanine biosynthesis in Aphidius gifuensis

Class: Amino-acid biosynthesis. Proteins placed by automatic annotation (unreviewed entries).

Member: dihydropyrimidine dehydrogenase (NADP(+)) (EC 1.3.1.2). Genes: HCN44_005916 (A0A834XTE1)
  5,6-dihydrouracil + NADP(+) = uracil + NADPH + H(+) [RHEA:18093]
